Pathway: Thiamine metabolism - Fructilactobacillus myrtifloralis
KEGG pathway fmt00730
Organism: Fructilactobacillus myrtifloralis (Prokaryotes > Bacteria > Bacilli > Fructilactobacillus)
Derived from the reference map by orthology, which does not show that the pathway is active here.
Only part of this genome's gene assignments is listed here.
Class: Metabolism > Metabolism of cofactors and vitamins

## Reactions
- Adenylyl-[sulfur-carrier protein] => Thiocarboxy-[sulfur-carrier protein]. [Enzyme]-S-sulfanylcysteine + Adenylyl-[sulfur-carrier protein] + Reduced acceptor <=> AMP + Thiocarboxy-[sulfur-carrier protein] + [Enzyme]-cysteine + Acceptor (R07461, EC 2.8.1.4). Catalysed by tRNA uracil 4-sulfurtransferase: thiI (M3M35_00345).
- 4-Amino-2-methyl-5-(phosphooxymethyl)pyrimidine => 4-Amino-5-hydroxymethyl-2-methylpyrimidine diphosphate. ATP + 4-Amino-2-methyl-5-(phosphooxymethyl)pyrimidine <=> ADP + 4-Amino-5-hydroxymethyl-2-methylpyrimidine diphosphate (R04509, EC 2.7.4.7). Catalysed by hydroxymethylpyrimidine/phosphomethylpyrimidine kinase: thiD (M3M35_05655).
- Thiamin monophosphate => Thiamine. Thiamin monophosphate + H2O <=> Thiamine + Orthophosphate (R02135, EC 3.1.3.100). Catalysed by ribosome biogenesis GTPase / thiamine phosphate phosphatase: rsgA (M3M35_01115).
- Thiamine => Thiamin diphosphate. ATP + Thiamine <=> AMP + Thiamin diphosphate (R00619, EC 2.7.6.2). Catalysed by thiamine pyrophosphokinase: M3M35_01125.
- 4-Amino-5-hydroxymethyl-2-methylpyrimidine => 4-Amino-2-methyl-5-(phosphooxymethyl)pyrimidine. ATP + 4-Amino-5-hydroxymethyl-2-methylpyrimidine <=> ADP + 4-Amino-2-methyl-5-(phosphooxymethyl)pyrimidine (R03471, EC 2.7.1.49). Catalysed by hydroxymethylpyrimidine/phosphomethylpyrimidine kinase: thiD.
- Thiamin diphosphate => Thiamin monophosphate. Thiamin diphosphate + H2O <=> Thiamin monophosphate + Orthophosphate (R00615, EC 3.6.1.-). Catalysed by ribosome biogenesis GTPase / thiamine phosphate phosphatase: rsgA.
